A KEGG organism pathway
Organism: Candidatus Endomicrobiellum trichonymphae Rs-D17 genomovar Ri2008 (Prokaryotes > Bacteria > Elusimicrobiota > Endomicrobiellum)
Projected from a reference pathway through KEGG orthologs, so not all of it need apply to this organism.
Only part of this genome's gene assignments is listed here.

[Reaction sequence 1 (genes listed for only part of it)]
1) alpha-D-Glucose => alpha-D-Glucose 6-phosphate. Reaction R01786 or R02189 or R09085.
2) alpha-D-Glucose 6-phosphate <=> D-Fructose 6-phosphate (R13199, EC 5.3.1.9). Catalysed by glucose-6-phosphate isomerase: TGRD_414, TGRD_418.
3) D-Fructose 6-phosphate => D-Fructose 1,6-bisphosphate. ATP + D-Fructose 6-phosphate <=> ADP + D-Fructose 1,6-bisphosphate (R00756, EC 2.7.1.11). Catalysed by 6-phosphofructokinase 1: TGRD_303, TGRD_308.
4) D-Fructose 1,6-bisphosphate <=> Glycerone phosphate + D-Glyceraldehyde 3-phosphate (R01068, EC 4.1.2.13). Catalysed by fructose-bisphosphate aldolase, class II: TGRD_286.
5) Glycerone phosphate <=> D-Glyceraldehyde 3-phosphate. D-Glyceraldehyde 3-phosphate <=> Glycerone phosphate (R01015, EC 5.3.1.1). Catalysed by triosephosphate isomerase (TIM): TGRD_307, TGRD_312.
6) D-Glyceraldehyde 3-phosphate <=> 3-Phospho-D-glyceroyl phosphate. D-Glyceraldehyde 3-phosphate + Orthophosphate + NAD+ <=> 3-Phospho-D-glyceroyl phosphate + NADH + H+ (R01061, EC 1.2.1.12). Catalysed by glyceraldehyde 3-phosphate dehydrogenase (phosphorylating): TGRD_145, TGRD_147.
7) 3-Phospho-D-glyceroyl phosphate <=> 3-Phospho-D-glycerate. Reaction R01512.
8) 3-Phospho-D-glycerate <=> 2-Phospho-D-glycerate. 2-Phospho-D-glycerate <=> 3-Phospho-D-glycerate (R01518, EC 5.4.2.11). Catalysed by 2,3-bisphosphoglycerate-dependent phosphoglycerate mutase: TGRD_336, TGRD_340.
9) 2-Phospho-D-glycerate <=> Phosphoenolpyruvate. 2-Phospho-D-glycerate <=> Phosphoenolpyruvate + H2O (R00658, EC 4.2.1.11). Catalysed by enolase 1/2/3: TGRD_616, TGRD_627.
10) Phosphoenolpyruvate => Pyruvate. ATP + Pyruvate <=> ADP + Phosphoenolpyruvate (R00200, EC 2.7.1.40). Catalysed by pyruvate kinase: TGRD_700.

[Reaction sequence 2 (genes listed for only part of it)]
1) Oxaloacetate => Phosphoenolpyruvate. GTP + Oxaloacetate <=> GDP + Phosphoenolpyruvate + CO2 (R00431, EC 4.1.1.32). Catalysed by phosphoenolpyruvate carboxykinase (GTP): TGRD_331, TGRD_334. Alternatively: ITP + Oxaloacetate <=> IDP + Phosphoenolpyruvate + CO2 (R00726, EC 4.1.1.32). Catalysed by phosphoenolpyruvate carboxykinase (GTP): TGRD_331, TGRD_334.
2) Phosphoenolpyruvate <=> 2-Phospho-D-glycerate. Reaction R00658 (TGRD_616, TGRD_627), as in step 9 of reaction sequence 1.
3) 2-Phospho-D-glycerate <=> 3-Phospho-D-glycerate. Reaction R01518 (TGRD_336, TGRD_340), as in step 8 of reaction sequence 1.
4) 3-Phospho-D-glycerate <=> 3-Phospho-D-glyceroyl phosphate. Reaction R01512.
5) 3-Phospho-D-glyceroyl phosphate <=> D-Glyceraldehyde 3-phosphate. Reaction R01061 (TGRD_145, TGRD_147), as in step 6 of reaction sequence 1.
6) D-Glyceraldehyde 3-phosphate <=> Glycerone phosphate. Reaction R01015 (TGRD_307, TGRD_312), as in step 5 of reaction sequence 1.
7) Glycerone phosphate + D-Glyceraldehyde 3-phosphate <=> D-Fructose 1,6-bisphosphate. Reaction R01068 (TGRD_286), as in step 4 of reaction sequence 1.
8) D-Fructose 1,6-bisphosphate => D-Fructose 6-phosphate. Reaction R00762.

[Further reactions]
Pyruvate <=> Acetyl-CoA. 2 Reduced ferredoxin + Acetyl-CoA + CO2 + 2 H+ <=> 2 Oxidized ferredoxin + Pyruvate + CoA (R01196, EC 1.2.7.1, 1.2.7.11). Catalysed by pyruvate ferredoxin oxidoreductase alpha subunit: TGRD_278, TGRD_280; pyruvate ferredoxin oxidoreductase beta subunit: TGRD_279, TGRD_281; pyruvate ferredoxin oxidoreductase delta subunit: TGRD_279, TGRD_277; pyruvate ferredoxin oxidoreductase gamma subunit: TGRD_278, TGRD_276; 2-oxoglutarate/2-oxoacid ferredoxin oxidoreductase subunit alpha: TGRD_244, TGRD_246; 2-oxoglutarate/2-oxoacid ferredoxin oxidoreductase subunit beta: TGRD_243, TGRD_245.
Enzyme N6-(dihydrolipoyl)lysine <=> Enzyme N6-(lipoyl)lysine. Enzyme N6-(dihydrolipoyl)lysine + NAD+ <=> Enzyme N6-(lipoyl)lysine + NADH + H+ (R07618, EC 1.8.1.4). Catalysed by dihydrolipoyl dehydrogenase: TGRD_413.
alpha-D-Glucose 6-phosphate <=> beta-D-Glucose 6-phosphate (R02739, EC 5.3.1.9). Catalysed by glucose-6-phosphate isomerase: TGRD_414, TGRD_418.
alpha-D-Glucose 6-phosphate <=> beta-D-Fructose 6-phosphate (R02740, EC 5.3.1.9). Catalysed by glucose-6-phosphate isomerase: TGRD_414, TGRD_418.
D-Fructose 6-phosphate <=> D-Fructose 1,6-bisphosphate. Diphosphate + D-Fructose 6-phosphate <=> Orthophosphate + D-Fructose 1,6-bisphosphate (R00764, EC 2.7.1.90). Catalysed by diphosphate-dependent phosphofructokinase: TGRD_560, TGRD_570.
Ethanol <=> Acetaldehyde. Ethanol + NAD+ <=> Acetaldehyde + NADH + H+ (R00754, EC 1.1.1.1). Catalysed by acetaldehyde dehydrogenase / alcohol dehydrogenase: TGRD_585, TGRD_595.

Name of this pathway: Glycolysis / Gluconeogenesis - Candidatus Endomicrobiellum trichonymphae Rs-D17 genomovar Ri2008
KEGG pathway rsd00010
Class: Metabolism > Carbohydrate metabolism

[Modules complete in this genome]
Pyruvate oxidation, pyruvate => acetyl-CoA (M00307)
